Lysine biosynthesis in Terrihabitans soli IZ6

Genome GCF_014191545.1 (Alphaproteobacteria); 9 of 12 orthologous groups present.

- MetL1, Aspartate kinase (COG0527; EC 2.7.2.4): IZ6_RS02325 (WP_222876417.1, 416 aa)
- Asd, Aspartate-semialdehyde dehydrogenase (COG0136; EC 1.2.1.11): IZ6_RS00935 (WP_222876161.1, 342 aa)
- DapA, 4-hydroxy-tetrahydrodipicolinate synthase (COG0329; EC 4.3.3.7): IZ6_RS06055 (WP_222877100.1, 297 aa), IZ6_RS15425 (WP_222875912.1, 295 aa)
- DapB, 4-hydroxy-tetrahydrodipicolinate reductase (COG0289; EC 1.17.1.8): IZ6_RS15695 (WP_222875962.1, 267 aa)
- DapD, Tetrahydrodipicolinate N-succinyltransferase (COG2171; EC 2.3.1.117): IZ6_RS13735 (WP_222875607.1, 280 aa)
- DapF, Diaminopimelate epimerase (COG0253; EC 5.1.1.7): IZ6_RS01035 (WP_222876181.1, 288 aa)
- LysA, Diaminopimelate decarboxylase (COG0019; EC 4.1.1.20): IZ6_RS01475 (WP_222876262.1, 419 aa), IZ6_RS02560 (WP_275943666.1, 377 aa), IZ6_RS04380 (WP_222876793.1, 412 aa)
- ARO8, 2-aminoadipate aminotransferase (COG1167; EC 2.6.1.39): IZ6_RS02885 (WP_222876513.1, 881 aa), IZ6_RS05735 (WP_225874015.1, 515 aa)
- LysX, LysW-2-aminoadipate ligase (COG0189; EC 6.3.2.43): IZ6_RS05830 (WP_222877056.1, 335 aa), IZ6_RS14505 (WP_222875749.1, 313 aa)
Not found in this genome: AbgB (COG1473), Lys2b (COG3320), Saccharopine reductase (COG1748)
